One subsystem of EMBL GEMs Streptomyces atratus OK008, a genome-scale metabolic model of Streptomyces atratus OK008: 5 reactions and 2 genes.
The model file names no subsystems; reactions are grouped by the subsystem or pathway that their identifiers have in BiGG, VMH, KEGG or MetaCyc, so a group may be only a fragment of its pathway.

reaction | equation | compartment | EC | gene rule | PMID
DCPDPS | Farnesyl diphosphate + 7 Isopentenyl diphosphate → 7 Diphosphate + (E,E,E,E,E,E,E,Z,Z) Decaprenyl diphosphate | cytosol | - | - | -
UDPDPS2 | Isopentenyl diphosphate + (E,E,E,E,E,E,E,Z,Z) Decaprenyl diphosphate → Diphosphate + Undecaprenyl diphosphate | cytosol | - | WP_037698096.1 | -
Decaprenyl synthase | Farnesyl diphosphate + 7 Isopentenyl diphosphate → 7 Diphosphate + All trans Decaprenyl diphosphate | cytosol | 2.5.1.91 | - | -
Undecaprenyl-diphosphate synthase | Isopentenyl diphosphate + All trans Decaprenyl diphosphate → Diphosphate + Undecaprenyl diphosphate | cytosol | - | WP_037698096.1 | -
2C-methyl-D-erythritol 2,4 cyclodiphosphate dehydratase | 2-C-methyl-D-erythritol 2,4-cyclodiphosphate + H+ → 1-hydroxy-2-methyl-2-(E)-butenyl 4-diphosphate + H2O | cytosol | - | WP_037690149.1 | -

Subsystem: Polyprenyl Metabolism